O-Antigen nucleotide sugar biosynthesis - Candidatus Thiothrix sulfatifontis
KEGG pathway tsj00541
Organism: Candidatus Thiothrix sulfatifontis (Prokaryotes > Bacteria > other Gammaproteobacteria > Thiothrix)
The steps and any description are KEGG's general ones. This genome's genes are matched to them by orthology.
Only part of this genome's gene assignments is listed here.
Class: Metabolism > Glycan biosynthesis and metabolism

CMP-KDO biosynthesis, ribulose-5P => CMP-KDO (module M00063, complete in this genome):
(1) D-Ribulose 5-phosphate <=> D-Arabinose 5-phosphate. D-Arabinose 5-phosphate <=> D-Ribulose 5-phosphate (R01530, EC 5.3.1.13). Catalysed by arabinose-5-phosphate isomerase: L3K52_17080.
(2) D-Arabinose 5-phosphate => 3-Deoxy-D-manno-octulosonate 8-phosphate. 3-Deoxy-D-manno-octulosonate 8-phosphate + Orthophosphate <=> Phosphoenolpyruvate + D-Arabinose 5-phosphate + H2O (R03254, EC 2.5.1.55). Catalysed by 2-dehydro-3-deoxyphosphooctonate aldolase (KDO 8-P synthase): kdsA (L3K52_10570).
(3) 3-Deoxy-D-manno-octulosonate 8-phosphate => 3-Deoxy-D-manno-octulosonate. 3-Deoxy-D-manno-octulosonate 8-phosphate + H2O <=> 3-Deoxy-D-manno-octulosonate + Orthophosphate (R03350, EC 3.1.3.45). Catalysed by 3-deoxy-D-manno-octulosonate 8-phosphate phosphatase (KDO 8-P phosphatase): kdsC (L3K52_17085).
(4) 3-Deoxy-D-manno-octulosonate => CMP-3-deoxy-D-manno-octulosonate. CTP + 3-Deoxy-D-manno-octulosonate <=> Diphosphate + CMP-3-deoxy-D-manno-octulosonate (R03351, EC 2.7.7.38). Catalysed by 3-deoxy-manno-octulosonate cytidylyltransferase (CMP-KDO synthetase): kdsB (L3K52_16885).

dTDP-L-Rha biosynthesis, Glc-1P => dTDP-L-Rha (module M00793, complete in this genome):
(1) D-Glucose 1-phosphate => dTDP-glucose. dTTP + D-Glucose 1-phosphate <=> Diphosphate + dTDP-glucose (R02328, EC 2.7.7.24). Catalysed by glucose-1-phosphate thymidylyltransferase: rfbA (L3K52_10765), rfbA (L3K52_17750).
(2) dTDP-glucose => dTDP-4-oxo-6-deoxy-D-glucose. dTDP-glucose <=> dTDP-4-oxo-6-deoxy-D-glucose + H2O (R06513, EC 4.2.1.46). Catalysed by dTDP-glucose 4,6-dehydratase: rfbB (L3K52_10750), rfbB (L3K52_17755).
(3) dTDP-4-oxo-6-deoxy-D-glucose <=> dTDP-4-dehydro-beta-L-rhamnose (R06514, EC 5.1.3.13). Catalysed by dTDP-4-dehydrorhamnose 3,5-epimerase: rfbC (L3K52_10760).
(4) dTDP-4-dehydro-beta-L-rhamnose => dTDP-L-rhamnose. dTDP-L-rhamnose + NADP+ <=> dTDP-4-dehydro-beta-L-rhamnose + NADPH + H+ (R02777, EC 1.1.1.133). Catalysed by dTDP-4-dehydrorhamnose reductase: rfbD (L3K52_10755).

GDP-L-Fuc biosynthesis, GDP-Man => GDP-L-Fuc (module M01016, complete in this genome):
(1) GDP-mannose => GDP-4-dehydro-6-deoxy-D-mannose. GDP-mannose <=> GDP-4-dehydro-6-deoxy-D-mannose + H2O (R00888, EC 4.2.1.47). Catalysed by GDPmannose 4,6-dehydratase: gmd (L3K52_03765).
(2) GDP-4-dehydro-6-deoxy-D-mannose => GDP-L-fucose. GDP-L-fucose + NADP+ <=> GDP-4-dehydro-6-deoxy-D-mannose + NADPH + H+ (R05692, EC 1.1.1.271). Catalysed by GDP-L-fucose synthase: L3K52_03770.

ADP-LDmanHep biosynthesis, sedoheptulose-7P => ADP-LDmanHep (module M00064, partly present):
(1) Sedoheptulose 7-phosphate => D-glycero-beta-D-manno-Heptose 7-phosphate. Reaction R05645.
(2) D-glycero-beta-D-manno-Heptose 7-phosphate => D-glycero-beta-D-manno-Heptose 1,7-bisphosphate. ATP + D-glycero-beta-D-manno-Heptose 7-phosphate <=> ADP + D-glycero-beta-D-manno-Heptose 1,7-bisphosphate (R05646, EC 2.7.1.167). Catalysed by D-beta-D-heptose 7-phosphate kinase / D-beta-D-heptose 1-phosphate adenosyltransferase: hldE (L3K52_07460).
(3) D-glycero-beta-D-manno-Heptose 1,7-bisphosphate => D-glycero-beta-D-manno-Heptose 1-phosphate. D-glycero-beta-D-manno-Heptose 1,7-bisphosphate + H2O <=> D-glycero-beta-D-manno-Heptose 1-phosphate + Orthophosphate (R05647, EC 3.1.3.82). Catalysed by D-glycero-D-manno-heptose 1,7-bisphosphate phosphatase: gmhB (L3K52_00560).
(4) D-glycero-beta-D-manno-Heptose 1-phosphate => ADP-D-glycero-beta-D-manno-heptose. ATP + D-glycero-beta-D-manno-Heptose 1-phosphate <=> Diphosphate + ADP-D-glycero-beta-D-manno-heptose (R05644, EC 2.7.7.70). Catalysed by D-beta-D-heptose 7-phosphate kinase / D-beta-D-heptose 1-phosphate adenosyltransferase: hldE.
(5) ADP-D-glycero-beta-D-manno-heptose => ADP-L-glycero-beta-D-manno-heptose. Reaction R05176.

Further reactions:
- CDP-4-dehydro-6-deoxy-D-glucose => CDP-4-dehydro-3,6-dideoxy-D-glucose. CDP-4-dehydro-3,6-dideoxy-D-glucose + NAD+ + H2O <=> CDP-4-dehydro-6-deoxy-D-glucose + NADH + H+ (R03391, EC 1.17.1.1). Catalysed by CDP-4-dehydro-6-deoxyglucose reductase, E3: L3K52_03860.
- CDP-4-dehydro-6-deoxy-D-glucose => CDP-4-dehydro-3,6-dideoxy-D-glucose. CDP-4-dehydro-3,6-dideoxy-D-glucose + NADP+ + H2O <=> CDP-4-dehydro-6-deoxy-D-glucose + NADPH + H+ (R03392, EC 1.17.1.1). Catalysed by CDP-4-dehydro-6-deoxyglucose reductase, E3: L3K52_03860.
- D-glycero-alpha-D-manno-Heptose 1,7-bisphosphate => D-glycero-alpha-D-manno-Heptose 1-phosphate. D-glycero-alpha-D-manno-Heptose 1,7-bisphosphate + H2O <=> D-glycero-alpha-D-manno-Heptose 1-phosphate + Orthophosphate (R09771, EC 3.1.3.83). Catalysed by D-glycero-D-manno-heptose 1,7-bisphosphate phosphatase: gmhB.
- dTDP-4-oxo-6-deoxy-D-glucose => dTDP-4-amino-4,6-dideoxy-D-glucose. dTDP-4-amino-4,6-dideoxy-D-glucose + 2-Oxoglutarate <=> dTDP-4-oxo-6-deoxy-D-glucose + L-Glutamate (R02773, EC 2.6.1.33). Catalysed by dTDP-4-amino-4,6-dideoxy-D-glucose transaminase: vioA (L3K52_17760).
- D-Glucose 1-phosphate <=> UDP-glucose. UTP + D-Glucose 1-phosphate <=> Diphosphate + UDP-glucose (R00289, EC 2.7.7.9). Catalysed by UTP--glucose-1-phosphate uridylyltransferase: galU (L3K52_12795).
- N-Acetyl-alpha-D-glucosamine 1-phosphate => UDP-N-acetyl-alpha-D-glucosamine. UTP + N-Acetyl-alpha-D-glucosamine 1-phosphate <=> Diphosphate + UDP-N-acetyl-alpha-D-glucosamine (R00416, EC 2.7.7.23). Catalysed by bifunctional UDP-N-acetylglucosamine pyrophosphorylase / glucosamine-1-phosphate N-acetyltransferase: glmU (L3K52_01995).

Modules complete in this genome:
- CMP-KDO biosynthesis, ribulose-5P => CMP-KDO (M00063)
- dTDP-L-Rha biosynthesis, Glc-1P => dTDP-L-Rha (M00793)
- GDP-L-Fuc biosynthesis, GDP-Man => GDP-L-Fuc (M01016)
